# Predicted complex AKR7A2-AKR7A3-AKR7L
Organism: Homo sapiens
Complex Portal accession: CPX-22237

Components:
1. AKR7A2 (Aflatoxin B1 aldehyde reductase member 2, UniProt O43488)
2. AKR7A3 (Aldo-keto reductase family 7 member A3, UniProt O95154)
3. AKR7L (Aflatoxin B1 aldehyde reductase member 4, UniProt Q8NHP1)

hu.MAP: huMAP3_03012.1
Evidence: machine learning method evidence used in automatic assertion (ECO:0008004)